One subsystem of AGORA2 Streptococcus gallolyticus subsp gallolyticus ATCC BAA 2069, a genome-scale metabolic model of Streptococcus gallolyticus subsp gallolyticus ATCC BAA 2069, version 2.01: 3 reactions and 4 genes.

1. 6-phospho-3-hexuloisomerase, EC 5.3.1.27
   D-arabino-6-Phospho-hex-3-ulose <=> D-Fructose 6-phosphate  (cytosol)
   Genes: (WP_012962496.1 or SGGBAA2069_RS09865) or FOC63_RS09755

2. alpha,beta-Dihydroxyethyl-TPP:formaldehyde glycolaldehydetransferase
   alpha,beta-Dihydroxyethyl-ThDP + formaldehyde <=> glycerone + H+ + Thiamine diphosphate  (cytosol)
   Genes: WP_013643196.1

3. D-Xylulose-5-phosphate:formaldehyde glycolaldehydetransferase
   formaldehyde + D-xylulose 5-phosphate(2-) <=> glycerone + Glyceraldehyde 3-phosphate  (cytosol)
   Genes: WP_013643196.1

Genes: WP_012962496.1, SGGBAA2069_RS09865, FOC63_RS09755, WP_013643196.1

Subsystem: Methane metabolism